Inorganic Ion Transport and Metabolism in Brachyspira alvinipulli ATCC 51933
Subsystem of EMBL GEMs Brachyspira alvinipulli ATCC 51933, a genome-scale metabolic model of Brachyspira alvinipulli ATCC 51933. It holds 21 reactions and 15 genes.
The model file names no subsystems; reactions are grouped by the subsystem or pathway that their identifiers have in BiGG, VMH, KEGG or MetaCyc, so a group may be only a fragment of its pathway.

1. Calcium / sodium antiporter (1:1)
   Calcium [cytosol] + Sodium [periplasm] <=> Sodium [cytosol] + Calcium [periplasm]
   Genes: WP_028329596.1

2. Cadmium (+2) transport in via permease (no H+)
   Cadmium [periplasm] => Cadmium [cytosol]
   Genes: WP_028329787.1

3. Chloride transport out via proton antiport (2:1) (periplasm)
   H+ [cytosol] + 2 Chloride [periplasm] => 2 Chloride [cytosol] + H+ [periplasm]
   Genes: WP_028329576.1

4. Cobalt transport in via permease (no H+)
   Co2+ [periplasm] => Co2+ [cytosol]
   Genes: WP_028329787.1

5. Copper transport in via permease (no H+)
   Cu2+ [periplasm] => Cu2+ [cytosol]
   Genes: WP_028329787.1

6. Cyanide sulfurtransferase (periplasmic), EC 2.8.1.1
   Hydrogen cyanide + Thiosulfate => H+ + Sulfite + Thiocyanate  (periplasm)
   Genes: WP_028331010.1 or WP_028331075.1

7. FMNH2-dependent monooxygenase (methanesulfonate), EC 1.14.14.5
   Reduced FMN + Methanesulfonate + O2 => Formaldehyde + FMN + H+ + H2O + Sulfite  (cytosol)

8. Iron (II) transport via ABC system (periplasm)
   ATP [cytosol] + H2O [cytosol] + Fe2+ [periplasm] => ADP [cytosol] + Fe2+ [cytosol] + H+ [cytosol] + Phosphate [cytosol]
   Genes: WP_028329217.1

9. Iron (+2) transport in via permease (no H+)
   Fe2+ [periplasm] => Fe2+ [cytosol]
   Genes: WP_028329787.1

10. Magnesium (Mg+2) ABC transporter (ubtake, periplasm), EC 3.6.3.2
   ATP [cytosol] + H2O [cytosol] + Magnesium [periplasm] => ADP [cytosol] + H+ [cytosol] + Magnesium [cytosol] + Phosphate [cytosol]
   Genes: WP_028329139.1 or WP_028330004.1 or WP_051436781.1

11. Manganese transport in via permease (no H+)
   Mn2+ [periplasm] => Mn2+ [cytosol]
   Genes: WP_028329787.1

12. Manganese Mn2 transport via ABC system periplasm, EC 3.6.3.35
   ATP [cytosol] + H2O [cytosol] + Mn2+ [periplasm] => ADP [cytosol] + H+ [cytosol] + Mn2+ [cytosol] + Phosphate [cytosol]
   Genes: WP_028329475.1 and WP_028329477.1 and WP_028330086.1

13. Nitrious oxide transport (diffusion)
   Nitrous oxide [periplasm] <=> Nitrous oxide [cytosol]
   Genes: none (spontaneous)

14. Sodium transport out via proton antiport (cytoplasm to periplasm)
   Sodium [cytosol] + H+ [periplasm] => H+ [cytosol] + Sodium [periplasm]
   Genes: WP_028329813.1

15. Ammonia reversible transport (periplasm)
   Ammonium [periplasm] <=> Ammonium [cytosol]
   Genes: none (spontaneous)

16. Nickel transport via ABC system (uptake, periplasm), EC 3.6.3.24
   ATP [cytosol] + H2O [cytosol] + Nickel [periplasm] => ADP [cytosol] + H+ [cytosol] + Nickel [cytosol] + Phosphate [cytosol]
   Genes: WP_051436781.1

17. Nitrite transport in via proton symport, reversible (periplasm)
   H+ [periplasm] + Nitrite [periplasm] <=> H+ [cytosol] + Nitrite [cytosol]
   Genes: WP_028329972.1

18. Nitrate transport in via nitrite antiport (periplasm)
   Nitrite [cytosol] + Nitrate [periplasm] => Nitrate [cytosol] + Nitrite [periplasm]

19. Zinc (Zn+2) ABC transporter, efflux (periplasm), EC 3.6.3.5
   ATP [cytosol] + H2O [cytosol] + Zinc [cytosol] => ADP [cytosol] + H+ [cytosol] + Phosphate [cytosol] + Zinc [periplasm]
   Genes: WP_028329898.1

20. Zinc transport in via permease (no H+)
   Zinc [periplasm] => Zinc [cytosol]
   Genes: WP_028329787.1

21. Zinc (Zn+2) transport via ABC system (periplasm), EC 3.6.3.5
   ATP [cytosol] + H2O [cytosol] + Zinc [periplasm] => ADP [cytosol] + H+ [cytosol] + Phosphate [cytosol] + Zinc [cytosol]
   Genes: WP_028329475.1 and WP_028329477.1 and WP_028330086.1